MapMan bin: Vesicle trafficking > post-Golgi trafficking > coat protein recruiting > ARF-GTPase
Species: Acer truncatum
Database: MapMan bin assignment (PLAZA 5.0)
Identifier: 22.3.2.1
Parent bin: Vesicle trafficking > post-Golgi trafficking > coat protein recruiting

Genes assigned to this bin (9):
- Atru.chr12.1628
- Atru.chr11.2049
- Atru.chr7.584
- Atru.chr6.2324
- Atru.chr12.1988
- Atru.chr4.2317
- Atru.chr3.255
- Atru.chr7.2603
- Atru.chr5.2580
